Tetrahydrofolate biosynthesis in Jhaorihella thermophila

Class: Cofactor biosynthesis. Proteins placed by automatic annotation (unreviewed entries).

Sub-pathway: 7,8-dihydrofolate from 2-amino-4-hydroxy-6-hydroxymethyl-7,8-dihydropteridine diphosphate and 4-aminobenzoate
Step 1 of 2: dihydropteroate synthase (EC 2.5.1.15). Genes: SAMN05421751_10979 (A0A1H5WZ87)
  (7,8-dihydropterin-6-yl)methyl diphosphate + 4-aminobenzoate = 7,8-dihydropteroate + diphosphate [RHEA:19949]
Step 2 of 2: tetrahydrofolate synthase (EC 6.3.2.17); dihydrofolate synthase (EC 6.3.2.12). Genes: SAMN05421751_103228 (A0A1H5U5K4)
  (6S)-5,6,7,8-tetrahydrofolyl-(gamma-L-Glu)(n) + L-glutamate + ATP = (6S)-5,6,7,8-tetrahydrofolyl-(gamma-L-Glu)(n+1) + ADP + phosphate + H(+) [RHEA:10580]
  7,8-dihydropteroate + L-glutamate + ATP = 7,8-dihydrofolate + ADP + phosphate + H(+) [RHEA:23584]
  (6R)-5,10-methylenetetrahydrofolyl-(gamma-L-Glu)(n) + L-glutamate + ATP = (6R)-5,10-methylenetetrahydrofolyl-(gamma-L-Glu)(n+1) + ADP + phosphate + H(+) [RHEA:51912]
  10-formyltetrahydrofolyl-(gamma-L-Glu)(n) + L-glutamate + ATP = 10-formyltetrahydrofolyl-(gamma-L-Glu)(n+1) + ADP + phosphate + H(+) [RHEA:51904]

Not placed at a step:
Other members. Genes: SAMN05421751_105115 (A0A1H5V305)
